A KEGG organism pathway
Organism: Saccoglossus kowalevskii (acorn worm) (Eukaryotes > Animals > other Deuterostomes > Hemichordates)
The steps and any description are KEGG's general ones. This genome's genes are matched to them by orthology.

## Genes
* 100366612: alpha-(1,6)-fucosyltransferase-like [K00717; EC 2.4.1.68]
* 100376876: alpha-(1,6)-fucosyltransferase-like [K00717; EC 2.4.1.68]
* 100372306: carbohydrate sulfotransferase 5-like [K09671; EC 2.8.2.-]
* 102802758: carbohydrate sulfotransferase 1-like [K09671; EC 2.8.2.-]
* 102809614: UDP-GlcNAc:betaGal beta-1,3-N-acetylglucosaminyltransferase 7-like [K09664; EC 2.4.1.-]
* 100369364: carbohydrate sulfotransferase 1-like [K01022; EC 2.8.2.21]
* 100370159: carbohydrate sulfotransferase 1-like [K01022; EC 2.8.2.21]
* 100370459: carbohydrate sulfotransferase 1-like [K01022; EC 2.8.2.21]
* 100370508: carbohydrate sulfotransferase 1-like [K01022; EC 2.8.2.21]
* 100371056: carbohydrate sulfotransferase 1-like [K01022; EC 2.8.2.21]
* 100371406: carbohydrate sulfotransferase 1-like [K01022; EC 2.8.2.21]
* 100372859: carbohydrate sulfotransferase 1-like [K01022; EC 2.8.2.21]
* 100374899: carbohydrate sulfotransferase 1-like [K01022; EC 2.8.2.21]
* 100378047: carbohydrate sulfotransferase 1-like [K01022; EC 2.8.2.21]
* 100378605: carbohydrate sulfotransferase 1-like [K01022; EC 2.8.2.21]
* 102801856: carbohydrate sulfotransferase 1-like [K01022; EC 2.8.2.21]
* 102801868: carbohydrate sulfotransferase 3-like [K01022; EC 2.8.2.21]
* 102802384: carbohydrate sulfotransferase 1-like [K01022; EC 2.8.2.21]
* 102803307: carbohydrate sulfotransferase 1-like [K01022; EC 2.8.2.21]
* 102804296: carbohydrate sulfotransferase 1-like [K01022; EC 2.8.2.21]
* 102804943: carbohydrate sulfotransferase 1-like [K01022; EC 2.8.2.21]
* 102805897: carbohydrate sulfotransferase 1-like [K01022; EC 2.8.2.21]
* 102805926: carbohydrate sulfotransferase 1-like [K01022; EC 2.8.2.21]
* 102805927: carbohydrate sulfotransferase 1-like [K01022; EC 2.8.2.21]
* 102806029: carbohydrate sulfotransferase 1-like [K01022; EC 2.8.2.21]
* 102806041: carbohydrate sulfotransferase 1-like [K01022; EC 2.8.2.21]
* 102806646: carbohydrate sulfotransferase 1-like [K01022; EC 2.8.2.21]
* 102806828: carbohydrate sulfotransferase 1-like [K01022; EC 2.8.2.21]
* 102807901: carbohydrate sulfotransferase 1-like [K01022; EC 2.8.2.21]
* 102808479: carbohydrate sulfotransferase 1-like [K01022; EC 2.8.2.21]
* 102809528: carbohydrate sulfotransferase 1-like [K01022; EC 2.8.2.21]
* 102809916: carbohydrate sulfotransferase 1-like [K01022; EC 2.8.2.21]
* 100377401: CMP-N-acetylneuraminate-beta-galactosamide-alpha-2,3-sialyltransferase 2-like [K03368; EC 2.4.3.2, 2.4.3.4]

Name of this pathway: Glycosaminoglycan biosynthesis - keratan sulfate - Saccoglossus kowalevskii (acorn worm)
KEGG pathway sko00533
Class: Metabolism > Glycan biosynthesis and metabolism

Keratan sulfate (KS) is a glycosaminoglycan with the basic disaccharide unit of N-acetyllactosamine, Gal(b1-4)GlcNAc(b1-3), with sulfate esters at C-6 of GlcNAc and Gal residues. There are two types of KS distinguished by the protein linkage: type I for N-linked via the N-glycan core structure and type II for O-linked via the O-glycan core 2 structure.
